Cysteine biosynthesis in Chthonomonas calidirosea T49

Genome GCF_000427095.1 (Other_Bacteria); 5 of 8 orthologous groups present.

- MET3, Sulfate adenylyltransferase small subunit (COG2046; EC 2.7.7.4): CCALI_RS13255 (WP_016483982.1, 390 aa)
  sulfate + ATP + H(+) = adenosine 5'-phosphosulfate + diphosphate
- CysH, Phosphoadenylyl sulfate (PAPS) reductase (COG0175; EC 1.8.4.8): CCALI_RS05725 (WP_016482526.1, 242 aa)
  [thioredoxin]-disulfide + sulfite + adenosine 3',5'-bisphosphate + 2 H(+) = [thioredoxin]-dithiol + 3'-phosphoadenylyl sulfate
- CysI, Sulfite reductase beta subunit (hemoprotein) (COG0155; EC 1.8.1.2): CCALI_RS03760 (WP_016482144.1, 547 aa)
  hydrogen sulfide + 3 NADP(+) + 3 H2O = sulfite + 3 NADPH + 4 H(+)
- CysE, Serine acetyltransferase (COG1045; EC 2.3.1.30): CCALI_RS03805 (WP_081648430.1, 253 aa), CCALI_RS13615 (WP_269431621.1, 64 aa)
  L-serine + acetyl-CoA = O-acetyl-L-serine + CoA
- CysK, Cysteine synthase (COG0031; EC 2.5.1.47): CCALI_RS00835 (WP_016481573.1, 311 aa), CCALI_RS02665 (WP_155850457.1, 330 aa)
  O-acetyl-L-serine + hydrogen sulfide = L-cysteine + acetate
Not found in this genome: CysN (COG2895), CysC (COG0529), CysJ (COG0369)
